External stimuli response > pathogen > pattern-triggered immunity (PTI) network > nematode elicitor response
Fragaria vesca, MapMan bin assignment (PLAZA 5.0)

Identifier: 26.9.1.3
Parent bin: External stimuli response > pathogen > pattern-triggered immunity (PTI) network
Child terms with annotated genes: External stimuli response > pathogen > pattern-triggered immunity (PTI) network > nematode elicitor response > receptor protein kinase (NILR) (2)

External stimuli response > pathogen > pattern-triggered immunity (PTI) network > nematode elicitor response > receptor protein kinase (NILR) (2):
- FvH4_5g14410
- FvH4_4g04300
